Organism: Arabidopsis halleri
Source: AhalleriCyc enzyme list, placed on PMN pathways by enzyme name (computationally predicted pathway/genome database)

Steps:
1. L-glutamate + H2O + NAD+ => 2-oxoglutarate + ammonium + NADH + H+ (EC 1.4.1.2)
   enzyme: NAD-dependent glutamate dehydrogenase, encoded by Ah6G19850, Ah6G07970

Genes (2): Ah6G19850, Ah6G07970

Pathway name: L-glutamate degradation I

Identifier: GLUTAMATE-DEG1-PWY
Synonyms: GDH shunt
Pathway class: L-glutamate Degradation
Evidence in the reference record: computational

Summary (from the reference record of this pathway):
Plants have evolved to capture available carbon and nitrogen and to maintain the balance of the two to meet different needs of cells for carbon and nitrogen compounds. The ammonia assimilation cycle, involving glutamine synthetase and glutamate synthase, and the glutamate dehydrogenase shunt (GDH shunt) play important roles in the maintenance of carbon and nitrogen balance. The former stores extra nitrogen in the form of glutamate, the latter returns carbons in the amino acid back to carbon metabolism. Under severe carbon shortage conditions, glutamate is converted to 2-oxoglutarate via the GDH shunt. 2-oxoglutarate then enters the TCA cycle and carbon metabolism. Plants lacking the capability of operating the GDH shunt, such as the glutamate dehydrogenase null mutants, have inhibited growth, especially under stress when carbon metabolism is in intense demand[PMID 8643469]. The GDH shunt is also thought to provide a means in maintaining the internal glutamate concentration which was shown remarkably constant in Arabidopsis leaves. The only enzyme involved in the GDH shunt, glutamate dehydrogenase, is NADH-dependent and is located in the mitochondria.
